Pathway: Fructose and mannose metabolism - Rodentibacter pneumotropicus
KEGG pathway rpne00051
Organism: Rodentibacter pneumotropicus (Prokaryotes > Bacteria > other Gammaproteobacteria > Rodentibacter)
The steps and any description are KEGG's general ones. This genome's genes are matched to them by orthology.
Class: Metabolism > Carbohydrate metabolism

GDP-Man biosynthesis, Fru-6P => GDP-Man (module M01000, partly present):
1) D-Fructose 6-phosphate <=> D-Mannose 6-phosphate. D-Mannose 6-phosphate <=> D-Fructose 6-phosphate (R00772, EC 5.3.1.8). Catalysed by mannose-6-phosphate isomerase: manA_3 (NCTC8284_02893).
2) D-Mannose 6-phosphate <=> D-Mannose 1-phosphate (R01818, EC 5.4.2.8). Catalysed by phosphomannomutase: NCTC8284_00961.
3) D-Mannose 1-phosphate => GDP-mannose. Reaction R00885. No gene is listed for this step.

Further reactions:
D-Fructose => D-Fructose 6-phosphate. ATP + D-Fructose <=> ADP + D-Fructose 6-phosphate (R00760, EC 2.7.1.4). Catalysed by fructokinase: mak (NCTC8284_02125), scrK_1 (NCTC8284_02524).
D-Fructose 6-phosphate => D-Fructose 1,6-bisphosphate. ATP + D-Fructose 6-phosphate <=> ADP + D-Fructose 1,6-bisphosphate (R00756, EC 2.7.1.11). Catalysed by 6-phosphofructokinase 1: pfkA (NCTC8284_01053).
D-Fructose 1,6-bisphosphate => D-Fructose 6-phosphate. D-Fructose 1,6-bisphosphate + H2O <=> D-Fructose 6-phosphate + Orthophosphate (R00762, EC 3.1.3.11). Catalysed by fructose-1,6-bisphosphatase II: glpX_1 (NCTC8284_00231); fructose-1,6-bisphosphatase I: fbp (NCTC8284_02583).
D-Fructose 1,6-bisphosphate <=> D-Glyceraldehyde 3-phosphate. D-Fructose 1,6-bisphosphate <=> Glycerone phosphate + D-Glyceraldehyde 3-phosphate (R01068, EC 4.1.2.13). Catalysed by fructose-bisphosphate aldolase, class II: fba (NCTC8284_00770).
D-Glyceraldehyde 3-phosphate <=> Glycerone phosphate (R01015, EC 5.3.1.1). Catalysed by triosephosphate isomerase (TIM): tpiA1_1 (NCTC8284_00537).
D-Fructose 1-phosphate <=> Glycerone phosphate + D-Glyceraldehyde (R02568, EC 4.1.2.13). Catalysed by fructose-bisphosphate aldolase, class II: fba.
D-Fructose 1-phosphate => D-Fructose 1,6-bisphosphate. ATP + D-Fructose 1-phosphate <=> ADP + D-Fructose 1,6-bisphosphate (R13203, EC 2.7.1.56). Catalysed by 1-phosphofructokinase: fruK (NCTC8284_00267).
D-Fructose => D-Fructose 1-phosphate. Protein N(pi)-phospho-L-histidine + D-Fructose <=> Protein histidine + D-Fructose 1-phosphate (R03232, EC 2.7.1.202). Catalysed by fructose PTS system EIIBC or EIIC component: fruA (NCTC8284_00269).
D-Mannose => D-Mannose 6-phosphate. Protein N(pi)-phospho-L-histidine + D-Mannose <=> Protein histidine + D-Mannose 6-phosphate (R02630, EC 2.7.1.191). Catalysed by mannose PTS system EIIAB component: manX_2 (NCTC8284_02847); mannose PTS system EIIC component: manY (NCTC8284_02848); mannose PTS system EIID component: manZ_2 (NCTC8284_02850).
alpha-D-Glucose <=> D-Fructose (R00878, EC 5.3.1.5). Catalysed by xylose isomerase: xylA (NCTC8284_00645).
L-Fucose <=> L-Fuculose (R03163, EC 5.3.1.25, 5.3.1.3). Catalysed by L-fucose/D-arabinose isomerase: fucI_1 (NCTC8284_00976).
L-Fuculose => L-Fuculose 1-phosphate. ATP + L-Fuculose <=> ADP + L-Fuculose 1-phosphate (R03241, EC 2.7.1.51). Catalysed by L-fuculokinase: lsrK (NCTC8284_00978).
L-Fuculose 1-phosphate => (S)-Lactaldehyde + Glycerone phosphate. L-Fuculose 1-phosphate <=> Glycerone phosphate + (S)-Lactaldehyde (R02262, EC 4.1.2.17). Catalysed by L-fuculose-phosphate aldolase: fucA (NCTC8284_00979).

Compounds on the reference map, across all species:
D-Fructose 6-phosphate; D-Fructose; GDP-mannose; Glycerone phosphate; D-Glyceraldehyde 3-phosphate; D-Mannose; (S)-Lactate; L-Sorbose; alpha-D-Glucose; D-Mannose 6-phosphate; GDP-L-fucose; D-Fructose 1,6-bisphosphate; Mannitol; (S)-Lactaldehyde; Mannan; L-Rhamnose; D-Glyceraldehyde; D-Mannose 1-phosphate; D-Mannitol 1-phosphate; beta-D-Fructose 2,6-bisphosphate; D-Sorbitol; L-Rhamnulose; GDP-D-mannuronate; L-Fucose; D-Fructose 1-phosphate; Sorbitol 6-phosphate; L-Fuculose 1-phosphate; L-Rhamnulose 1-phosphate; GDP-4-dehydro-6-deoxy-D-mannose; Fructan; D-Allose; L-Fuconate; L-Fuculose; (Alginate)n; L-Rhamnonate; L-Rhamnofuranose; 1,4-beta-D-Mannan; Sorbose 1-phosphate; D-Allose 6-phosphate; GDP-6-deoxy-D-talose; L-Fucose 1-phosphate; L-Rhamnono-1,4-lactone; GDP-6-deoxy-D-mannose; beta-D-Fructose 2-phosphate; 2-Dehydro-3-deoxy-L-fuconate; 2-Dehydro-3-deoxy-L-rhamnonate; (beta-D-Mannuronate)n; Oligouronide with 4-deoxy-alpha-L-erythro-hex-4-enopyranuronosyl group; ADP-mannose; 2-(alpha-D-Mannosyl)-3-phosphoglycerate; 2-O-(alpha-D-Mannosyl)-D-glycerate; L-Fucono-1,5-lactone; D-Allulose 6-phosphate; 2,4-Diketo-3-deoxy-L-fuconate; beta-L-Fucopyranose

Related pathways:
Glycolysis / Gluconeogenesis; Galactose metabolism; Ascorbate and aldarate metabolism; Amino sugar and nucleotide sugar metabolism; Pyruvate metabolism
